# Protein homeostasis > protein quality control > smallHsp holdase chaperone activities > class-PX protein

Organism: Medicago truncatula
Source: MapMan bin assignment (PLAZA 5.0)

Genes assigned to this bin (1):
- Medtr5g078040

Identifier: 19.1.8.10
Parent bin: Protein homeostasis > protein quality control > smallHsp holdase chaperone activities
